One subsystem of EMBL GEMs Streptococcus didelphis DSM 15616, a genome-scale metabolic model of Streptococcus didelphis DSM 15616: 3 reactions and 2 genes.
The model file names no subsystems; reactions are grouped by the subsystem or pathway that their identifiers have in BiGG, VMH, KEGG or MetaCyc, so a group may be only a fragment of its pathway.

reaction | equation | compartment | EC | gene rule | PMID
Murein polymerizing transglycosylase | 2 Undecaprenyl-diphospho-N-acetylmuramoyl-(N-acetylglucosamine)-L-ala-D-glu-meso-2,6-diaminopimeloyl-D-ala-D-ala [cytosol] → 2 H+ [cytosol] + 2 Undecaprenyl diphosphate [cytosol] + Two linked disacharide pentapeptide murein units (uncrosslinked, middle of chain) [periplasm] | several | - | pbp2a | -
Murein D,D-carboxypeptidase (murein5p5p) (periplasm) | H2O + Two linked disacharide pentapeptide murein units (uncrosslinked, middle of chain) → D-Alanine + Two linked disacharide pentapeptide and tetrapeptide murein units (uncrosslinked, middle of chain) | periplasm | 3.4.16.4 | pbp3 | -
Murein D,D-carboxypeptidase (murein5p4p) (periplasm) | H2O + Two linked disacharide pentapeptide and tetrapeptide murein units (uncrosslinked, middle of chain) → D-Alanine + Two linked disacharide tetrapeptide murein units (uncrosslinked, middle of chain) | periplasm | 3.4.16.4 | pbp3 | -

Genes: pbp3, pbp2a

Subsystem: Murein Biosynthesis